Pathway: Taurine and hypotaurine metabolism - Clostridium hylemonae
KEGG pathway chyl00430
Organism: Clostridium hylemonae (Prokaryotes > Bacteria > Clostridia > Lachnoclostridium)
The steps and any description are KEGG's general ones. This genome's genes are matched to them by orthology.
Class: Metabolism > Metabolism of other amino acids

## Phosphate acetyltransferase-acetate kinase pathway, acetyl-CoA => acetate (module M00579, complete in this genome)
1. Acetyl-CoA <=> Acetyl phosphate. Acetyl-CoA + Orthophosphate <=> CoA + Acetyl phosphate (R00230, EC 2.3.1.8). Catalysed by phosphate acetyltransferase: pta (CE91St63_16710); putative phosphotransacetylase: pduL (CE91St63_28610).
2. Acetyl phosphate <=> Acetate. ATP + Acetate <=> ADP + Acetyl phosphate (R00315, EC 2.7.2.1). Catalysed by acetate kinase: CE91St63_16720.

## Further reactions
L-Alanine <=> Pyruvate. L-Alanine + NAD+ + H2O <=> Pyruvate + Ammonia + NADH + H+ (R00396, EC 1.4.1.1). Catalysed by alanine dehydrogenase: ald (CE91St63_07240), CE91St63_09920.

## Modules complete in this genome
Phosphate acetyltransferase-acetate kinase pathway, acetyl-CoA => acetate (M00579)
